Organism: Mus musculus (translated from human by orthology)
Evidence: text mining, prediction, high-throughput screens or automatic expansion of pathway diagrams; not curated as such by hand

Text-mined or predicted regulation:
1. Gsk3b (Glycogen synthase kinase-3 beta) acts on [this gene product] [NetworKIN; PMID 17570479]
2. Prkcb (Protein kinase C beta type) acts on [this gene product] [NetworKIN; PMID 17570479]
3. Rps6ka3 (Ribosomal protein S6 kinase alpha-3) acts on [this gene product] [NetworKIN; PMID 17570479]
4. Ar (Androgen receptor) regulates transcription of [this gene product] [HTRIdb, ReMap, DoRothEA confidence D; PMID 20610535]
5. Creb1 (Cyclic AMP-responsive element-binding protein 1) induces transcription of [this gene product] [GEREDB, ReMap, DoRothEA confidence D; PMID 12065634]
6. Esr1 (Estrogen receptor) regulates transcription of [this gene product] [HTRIdb, PAZAR, DoRothEA confidence D; PMID 18414489]
7. Gli1 (Transcription activator GLI1) represses transcription of [this gene product] [TFactS, DoRothEA confidence D; PMID 18924150]
8. Tp53 (Cellular tumor antigen p53) regulates transcription of [this gene product] [PAZAR, DoRothEA confidence D; PMID 21394211]
9. Znf804a (Zinc finger protein 804A) induces transcription of [this gene product] [ExTRI; PMID 22384243]
10. Transcription factors without a cited paper, each regulates transcription of [this gene product]: Arnt, Ascl1, Atf2, Bach2, Batf, Bcl11a, Bcl6, Cdx2, Cebpb, Ebf1, Elf3, Eomes, Erg, Esrra, Fli1, Fosl1, Fosl2, Foxa2, Foxm1, Foxo1, Gabpa, Gtf2b, Hoxb13, Irf1, Irf4, Jun, Junb, Jund, Klf9, Lyl1, Maf, Mafb, Mafg, Mafk, Max, Mef2a, Myb, Myc, Myod1, Nfatc1, Nfe2, Nfe2l1, Nfic, Nfkb1, Nme2, Nr3c1, Nr4a1, Otx2, Pax5, Pax8, Pdx1, Pgr, Prox1, Rbpj, Rela, Runx2, Rxra, Smad3, Smad4, Sox10, Sp1, Spib, Stat5a, Stat5b, Tbx21, Tcf12, Tcf3, Tcf7, Tcf7l2, Terf1, Terf2, Tp73, Yy1, Zfp273, Zfp457, Zfp58, Zfp595, Zfp708, Zfp738, Zfp85, Znf143, Znf728, Zzz3 [ReMap, DoRothEA confidence D]; Atf3, Crem, Etv6, Hif1a, Mef2c, Nfe2l2, Nfkb2, Runx1, Runx3 [ARACNe-GTEx, ReMap, DoRothEA confidence C]; Cebpa, Ctcf, Fos, Foxa1, Foxp1, Gata2, Gata3, Mitf, Sox2, Spi1, Stat1, Tfap2c [PAZAR, ReMap, DoRothEA confidence B]; Egr1, Prdm14 [PAZAR, DoRothEA confidence D]; Ets1 [ARACNe-GTEx, PAZAR, ReMap, DoRothEA confidence B]; Maff, Tead4 [HOCOMOCO, ReMap, DoRothEA confidence C]; Onecut1, Pou4f2, Relb [JASPAR, ReMap, DoRothEA confidence C]
11. Phosphorylation at Ser118 by Prkcb [KEA; PMID 17570479]; Rps6ka3 [KEA; PMID 17570479]

Target: Pde4b
Identifier: Q8VBU5